Pathway: Amino sugar and nucleotide sugar metabolism - Staphylococcus agnetis
KEGG pathway sagq00520
Organism: Staphylococcus agnetis (Prokaryotes > Bacteria > Bacilli > Staphylococcus)
Genes are placed on KEGG's reference pathway by orthology. The organism may not use every step.
Class: Metabolism > Glycan biosynthesis and metabolism

## UDP-MurNAc biosynthesis, Fru-6P => UDP-MurNAc (module M00995, complete in this genome)
(1) D-Fructose 6-phosphate => D-Glucosamine 6-phosphate. L-Glutamine + D-Fructose 6-phosphate <=> L-Glutamate + D-Glucosamine 6-phosphate (R00768, EC 2.6.1.16). Catalysed by glutamine---fructose-6-phosphate transaminase (isomerizing): glmS (EP23_06535).
(2) D-Glucosamine 6-phosphate <=> alpha-D-Glucosamine 1-phosphate. alpha-D-Glucosamine 1-phosphate <=> D-Glucosamine 6-phosphate (R02060, EC 5.4.2.10). Catalysed by phosphoglucosamine mutase: EP23_06540.
(3) alpha-D-Glucosamine 1-phosphate => N-Acetyl-alpha-D-glucosamine 1-phosphate. Acetyl-CoA + alpha-D-Glucosamine 1-phosphate <=> CoA + N-Acetyl-alpha-D-glucosamine 1-phosphate (R05332, EC 2.3.1.157). Catalysed by bifunctional UDP-N-acetylglucosamine pyrophosphorylase / glucosamine-1-phosphate N-acetyltransferase: glmU (EP23_10930).
(4) N-Acetyl-alpha-D-glucosamine 1-phosphate => UDP-N-acetyl-alpha-D-glucosamine. UTP + N-Acetyl-alpha-D-glucosamine 1-phosphate <=> Diphosphate + UDP-N-acetyl-alpha-D-glucosamine (R00416, EC 2.7.7.23). Catalysed by bifunctional UDP-N-acetylglucosamine pyrophosphorylase / glucosamine-1-phosphate N-acetyltransferase: glmU.
(5) UDP-N-acetyl-alpha-D-glucosamine => UDP-N-acetyl-3-(1-carboxyvinyl)-D-glucosamine. Phosphoenolpyruvate + UDP-N-acetyl-alpha-D-glucosamine <=> UDP-N-acetyl-3-(1-carboxyvinyl)-D-glucosamine + Orthophosphate (R00660, EC 2.5.1.7). Catalysed by UDP-N-acetylglucosamine 1-carboxyvinyltransferase: murA (EP23_06290), EP23_06410.
(6) UDP-N-acetyl-3-(1-carboxyvinyl)-D-glucosamine => UDP-N-acetylmuramate. UDP-N-acetylmuramate + NAD+ <=> UDP-N-acetyl-3-(1-carboxyvinyl)-D-glucosamine + NADH + H+ (R03191, EC 1.3.1.98). Catalysed by UDP-N-acetylmuramate dehydrogenase: EP23_12095. Alternatively: UDP-N-acetylmuramate + NADP+ <=> UDP-N-acetyl-3-(1-carboxyvinyl)-D-glucosamine + NADPH + H+ (R03192, EC 1.3.1.98). Catalysed by UDP-N-acetylmuramate dehydrogenase: EP23_12095.

## UDP-Glc biosynthesis, Glc => UDP-Glc (module M00549, complete in this genome)
(1) alpha-D-Glucose => alpha-D-Glucose 6-phosphate. ATP + alpha-D-Glucose <=> ADP + alpha-D-Glucose 6-phosphate (R01786, EC 2.7.1.2). Catalysed by glucokinase: EP23_03570.
(2) alpha-D-Glucose 6-phosphate <=> D-Glucose 1-phosphate. D-Glucose 1-phosphate <=> alpha-D-Glucose 6-phosphate (R00959, EC 5.4.2.2). Catalysed by phosphoglucomutase: EP23_01335.
(3) D-Glucose 1-phosphate <=> UDP-glucose. UTP + D-Glucose 1-phosphate <=> Diphosphate + UDP-glucose (R00289, EC 2.7.7.9). Catalysed by UTP--glucose-1-phosphate uridylyltransferase: galU (EP23_07595).

## Further reactions
D-Fructose 6-phosphate <=> D-Mannose 6-phosphate. D-Mannose 6-phosphate <=> D-Fructose 6-phosphate (R00772, EC 5.3.1.8). Catalysed by mannose-6-phosphate isomerase: manA (EP23_06510).
D-Glucosamine 6-phosphate => D-Fructose 6-phosphate. D-Glucosamine 6-phosphate + H2O <=> D-Fructose 6-phosphate + Ammonia (R00765, EC 3.5.99.6). Catalysed by glucosamine-6-phosphate deaminase: nagB (EP23_11360).
UDP-N-acetyl-alpha-D-glucosamine <=> UDP-N-acetyl-D-mannosamine (R00420, EC 5.1.3.14). Catalysed by UDP-N-acetylglucosamine 2-epimerase (non-hydrolysing): wecB (EP23_06345).
N-Acetyl-D-mannosamine 6-phosphate <=> N-Acetyl-D-glucosamine 6-phosphate. N-Acetyl-D-glucosamine 6-phosphate <=> N-Acetyl-D-mannosamine 6-phosphate (R02087, EC 5.1.3.9). Catalysed by N-acylglucosamine-6-phosphate 2-epimerase: EP23_11355.
N-Acetyl-D-glucosamine 6-phosphate => D-Glucosamine 6-phosphate. N-Acetyl-D-glucosamine 6-phosphate + H2O <=> D-Glucosamine 6-phosphate + Acetate (R02059, EC 3.5.1.25). Catalysed by N-acetylglucosamine-6-phosphate deacetylase: nagA (EP23_05295).
N-Acetyl-D-glucosamine => N-Acetyl-D-glucosamine 6-phosphate. Protein N(pi)-phospho-L-histidine + N-Acetyl-D-glucosamine <=> Protein histidine + N-Acetyl-D-glucosamine 6-phosphate (R05199, EC 2.7.1.193). Catalysed by sugar PTS system EIIA component: EP23_03045; N-acetylglucosamine PTS system EIICBA or EIICB component: EP23_08255.
N-Acetylmuramic acid 6-phosphate <=> N-Acetyl-D-glucosamine 6-phosphate. (R)-Lactate + N-Acetyl-D-glucosamine 6-phosphate <=> N-Acetylmuramic acid 6-phosphate + H2O (R08555, EC 4.2.1.126). Catalysed by N-acetylmuramic acid 6-phosphate etherase: murQ (EP23_07275).
N-Acetylmuramate => N-Acetylmuramic acid 6-phosphate. N-Acetylmuramate + Protein N(pi)-phospho-L-histidine <=> N-Acetylmuramic acid 6-phosphate + Protein histidine (R08559, EC 2.7.1.192). Catalysed by sugar PTS system EIIA component: EP23_03045.
alpha-D-Glucose 6-phosphate <=> beta-D-Fructose 6-phosphate (R02740, EC 5.3.1.9). Catalysed by glucose-6-phosphate isomerase: EP23_00530.
alpha-D-Glucose 6-phosphate <=> D-Fructose 6-phosphate (R13199, EC 5.3.1.9). Catalysed by glucose-6-phosphate isomerase: EP23_00530.
D-Fructose => D-Fructose 6-phosphate. ATP + D-Fructose <=> ADP + D-Fructose 6-phosphate (R00760, EC 2.7.1.4). Catalysed by fructokinase: EP23_10440.
D-Glucose => alpha-D-Glucose 6-phosphate. Protein N(pi)-phospho-L-histidine + D-Glucose <=> Protein histidine + alpha-D-Glucose 6-phosphate (R02738, EC 2.7.1.199). Catalysed by sugar PTS system EIIA component: EP23_03045; maltose/glucose PTS system EIICB component: EP23_11350; glucose PTS system EIICBA or EIICB component: EP23_02830.

## Modules complete in this genome
UDP-Glc biosynthesis, Glc => UDP-Glc (M00549)
UDP-GlcNAc biosynthesis, prokaryotes, Fru-6P => UDP-GlcNAc (M00909)
UDP-MurNAc biosynthesis, Fru-6P => UDP-MurNAc (M00995)
